Organism: Phycomyces blakesleeanus NRRL 1555(-). Proteins placed by automatic annotation (unreviewed entries).

Sub-pathway: D-glucuronate from myo-inositol
Step 1 of 1: inositol oxygenase (EC 1.13.99.1). Genes: PHYBLDRAFT_141564 (A0A167PD62)
  myo-inositol + O2 = D-glucuronate + H2O + H(+) [RHEA:23696]

Pathway: myo-inositol degradation into D-glucuronate (polyol metabolism) in Phycomyces blakesleeanus NRRL 1555(-).
